One subsystem of Psychrobacter_glaciei_A18_bc62_testmultiplegenomes (TheMEMOLab/SalmonMicrobialGenomeAtlas_SMGA), a genome-scale metabolic model of Psychrobacter glaciei: 8 reactions and 5 genes.

1. 4-amino-2-methyl-5-phosphomethylpyrimidine synthetase
   5-amino-1-(5-phospho-D-ribosyl)imidazole + H2O + NAD+ -> 4-Amino-2-methyl-5-phosphomethylpyrimidine + 2 Formate + 3 H+ + NADH  (cytosol)
   Genes: Psychrobacter_glaciei_A18_bc62__testmultiplegenomes.RAST.CDS.2607

2. phosphomethylpyrimidine kinase, EC 2.7.4.7
   4-Amino-2-methyl-5-phosphomethylpyrimidine + ATP -> 2-Methyl-4-amino-5-hydroxymethylpyrimidine diphosphate + ADP  (cytosol)
   Genes: Psychrobacter_glaciei_A18_bc62__testmultiplegenomes.RAST.CDS.2491

3. thiamine-phosphate diphosphorylase, EC 2.5.1.3
   2-Methyl-4-amino-5-hydroxymethylpyrimidine diphosphate + 4-Methyl-5-(2-phosphoethyl)-thiazole + H+ -> Diphosphate + Thiamin monophosphate  (cytosol)
   Genes: Psychrobacter_glaciei_A18_bc62__testmultiplegenomes.RAST.CDS.1770

4. thiamine-phosphate kinase, EC 2.7.4.16
   ATP + Thiamin monophosphate -> ADP + Thiamine diphosphate  (cytosol)
   Genes: Psychrobacter_glaciei_A18_bc62__testmultiplegenomes.RAST.CDS.2852

5. 4-amino-2-methyl-5-phosphomethylpyrimidine synthetase
   5-amino-1-(5-phospho-D-ribosyl)imidazole + S-Adenosyl-L-methionine -> 4-Amino-2-methyl-5-phosphomethylpyrimidine + carbon monoxide + 5-Deoxyadenosine + Formate + 2 H+ + L-methionine  (cytosol)
   Genes: Psychrobacter_glaciei_A18_bc62__testmultiplegenomes.RAST.CDS.2607

6. thiamine kinase, EC 2.7.1.89
   ATP + Thiamin -> ADP + H+ + Thiamin monophosphate  (cytosol)

7. thiaminase, EC 3.5.99.2
   H2O + Thiamin -> 4-Amino-5-hydroxymethyl-2-methylpyrimidine + 4-Methyl-5-(2-hydroxyethyl)-thiazole + H+  (cytosol)
   Genes: Psychrobacter_glaciei_A18_bc62__testmultiplegenomes.RAST.CDS.834

8. hydroxymethylpyrimidine kinase (ATP), EC 2.7.1.49
   4-Amino-5-hydroxymethyl-2-methylpyrimidine + ATP -> 4-Amino-2-methyl-5-phosphomethylpyrimidine + ADP + H+  (cytosol)
   Genes: Psychrobacter_glaciei_A18_bc62__testmultiplegenomes.RAST.CDS.2491

Genes: Psychrobacter_glaciei_A18_bc62__testmultiplegenomes.RAST.CDS.2607, Psychrobacter_glaciei_A18_bc62__testmultiplegenomes.RAST.CDS.2491, Psychrobacter_glaciei_A18_bc62__testmultiplegenomes.RAST.CDS.834, Psychrobacter_glaciei_A18_bc62__testmultiplegenomes.RAST.CDS.2852, Psychrobacter_glaciei_A18_bc62__testmultiplegenomes.RAST.CDS.1770

Subsystem: Thiamine metabolism